L-tryptophan biosynthesis in Pollutimonas thiosulfatoxidans

Class: Amino-acid biosynthesis. Proteins placed by automatic annotation (unreviewed entries).

Sub-pathway: L-tryptophan from chorismate
Step 1 of 5: anthranilate synthase (EC 4.1.3.27). Genes: trpE (CKA81_12210, A0A410GDY2)
  chorismate + L-glutamine = anthranilate + pyruvate + L-glutamate + H(+) [RHEA:21732]
Step 2 of 5: anthranilate phosphoribosyltransferase (EC 2.4.2.18). Genes: trpD (CKA81_12220, A0A410GE09)
  N-(5-phospho-beta-D-ribosyl)anthranilate + diphosphate = 5-phospho-alpha-D-ribose 1-diphosphate + anthranilate [RHEA:11768]
Step 3 of 5: phosphoribosylanthranilate isomerase (EC 5.3.1.24). Genes: trpF (CKA81_05100, A0A410GAE6)
  N-(5-phospho-beta-D-ribosyl)anthranilate = 1-(2-carboxyphenylamino)-1-deoxy-D-ribulose 5-phosphate [RHEA:21540]
Step 4 of 5: indole-3-glycerol-phosphate synthase (EC 4.1.1.48). Genes: trpC (CKA81_12225, A0A410GDX4)
  1-(2-carboxyphenylamino)-1-deoxy-D-ribulose 5-phosphate + H(+) = (1S,2R)-1-C-(indol-3-yl)glycerol 3-phosphate + CO2 + H2O [RHEA:23476]
Step 5 of 5: tryptophan synthase (EC 4.2.1.20). Genes: trpA (CKA81_02270, A0A410G8Z6), trpB (CKA81_02265, A0A410G935)
  (1S,2R)-1-C-(indol-3-yl)glycerol 3-phosphate + L-serine = D-glyceraldehyde 3-phosphate + L-tryptophan + H2O [RHEA:10532]
